Protein translocation > peroxisome > importomer translocation system > receptor monoubiquitination system > membrane anchor component Pex22
Allium sativum, MapMan bin assignment (PLAZA 5.0)

Identifier: 23.4.1.3.3
Parent bin: Protein translocation > peroxisome > importomer translocation system > receptor monoubiquitination system

Genes assigned to this bin (3):
- Asa6G03644
- Asa5G02301
- Asa6G03645
